RNA biosynthesis > transcriptional regulation > transcriptional repression > transcriptional co-repressor (AFP/NINJA)
Oryza sativa Japonica Group, MapMan bin assignment (MapMan store resource 541)

Identifier: 15.5.51.3
Parent bin: RNA biosynthesis > transcriptional regulation > transcriptional repression

Genes assigned to this bin (4):
- NINJA4 (protein NINJA homolog 1-like)
- NINJA2 (ninja-family protein Os07g0602900-like)
- NINJA3 (ninja-family protein Os03g0419100-like)
- NINJA1 (ninja-family protein MODD-like)
